Pathway: Phenylalanine metabolism - Enterococcus montenegrensis
KEGG pathway ems00360
Organism: Enterococcus montenegrensis (Prokaryotes > Bacteria > Bacilli > Enterococcus)
Projected from a reference pathway through KEGG orthologs, so not all of it need apply to this organism.
Only part of this genome's gene assignments is listed here.
Class: Metabolism > Amino acid metabolism

[Reactions]
- Phenylpyruvate <=> L-Phenylalanine. L-Phenylalanine + 2-Oxoglutarate <=> Phenylpyruvate + L-Glutamate (R00694, EC 2.6.1.9). Catalysed by histidinol-phosphate aminotransferase: hisC (P3T75_00815).
- 2-Phenylacetamide => Phenylacetic acid. 2-Phenylacetamide + H2O <=> Phenylacetic acid + Ammonia (R02540, EC 3.5.1.4). Catalysed by amidase: P3T75_03860.
